A KEGG organism pathway
Organism: Cronobacter universalis (Prokaryotes > Bacteria > Enterobacteria > Cronobacter)
Genes are placed on KEGG's reference pathway by orthology. The organism may not use every step.

## Reaction sequence 1
(1) UDP-N-acetyl-alpha-D-glucosamine => UDP-2-acetamido-2,6-dideoxy-beta-L-arabino-hexos-4-ulose. UDP-N-acetyl-alpha-D-glucosamine <=> UDP-2-acetamido-2,6-dideoxy-beta-L-arabino-hexos-4-ulose + H2O (R09697, EC 4.2.1.115). Catalysed by UDP-N-acetylglucosamine 4,6-dehydratase: AFK65_12845.
(2) UDP-2-acetamido-2,6-dideoxy-beta-L-arabino-hexos-4-ulose <=> UDP-2-acetamido-2,6-dideoxy-beta-L-lyxo-4-hexulose (R12553, EC 1.1.1.367). Catalysed by UDP-2-acetamido-2,6-beta-L-arabino-hexul-4-ose reductase: AFK65_12840.
(3) UDP-2-acetamido-2,6-dideoxy-beta-L-lyxo-4-hexulose => UDP-2-acetamido-2,6-dideoxy-beta-L-talose. UDP-2-acetamido-2,6-dideoxy-beta-L-lyxo-4-hexulose + NADPH + H+ <=> UDP-2-acetamido-2,6-dideoxy-beta-L-talose + NADP+ (R12552, EC 1.1.1.367). Catalysed by UDP-2-acetamido-2,6-beta-L-arabino-hexul-4-ose reductase: AFK65_12840.
(4) UDP-2-acetamido-2,6-dideoxy-beta-L-talose <=> UDP-N-acetyl-beta-L-fucosamine (R10676, EC 5.1.3.28). Catalysed by UDP-N-acetyl-L-fucosamine synthase: AFK65_12835.

## Reaction sequence 2
(1) D-Glucose 1-phosphate => dTDP-glucose. dTTP + D-Glucose 1-phosphate <=> Diphosphate + dTDP-glucose (R02328, EC 2.7.7.24). Catalysed by glucose-1-phosphate thymidylyltransferase: AFK65_00935.
(2) dTDP-glucose => dTDP-4-oxo-6-deoxy-D-glucose. dTDP-glucose <=> dTDP-4-oxo-6-deoxy-D-glucose + H2O (R06513, EC 4.2.1.46). Catalysed by dTDP-glucose 4,6-dehydratase: AFK65_00930.
(3) dTDP-4-oxo-6-deoxy-D-glucose => dTDP-4-amino-4,6-dideoxy-D-galactose. dTDP-4-amino-4,6-dideoxy-D-galactose + 2-Oxoglutarate <=> dTDP-4-oxo-6-deoxy-D-glucose + L-Glutamate (R04438, EC 2.6.1.59). Catalysed by dTDP-4-amino-4,6-dideoxygalactose transaminase: AFK65_00945.
(4) dTDP-4-amino-4,6-dideoxy-D-galactose => dTDP-4-acetamido-4,6-dideoxy-alpha-D-galactose. Acetyl-CoA + dTDP-4-amino-4,6-dideoxy-D-galactose <=> CoA + dTDP-4-acetamido-4,6-dideoxy-alpha-D-galactose (R10142, EC 2.3.1.210). Catalysed by dTDP-4-amino-4,6-dideoxy-D-galactose acyltransferase: AFK65_00940.

## Reaction sequence 3
(1) GDP-mannose => GDP-4-dehydro-6-deoxy-D-mannose. GDP-mannose <=> GDP-4-dehydro-6-deoxy-D-mannose + H2O (R00888, EC 4.2.1.47). Catalysed by GDPmannose 4,6-dehydratase: AFK65_12920.
(2) GDP-4-dehydro-6-deoxy-D-mannose => GDP-L-fucose. GDP-L-fucose + NADP+ <=> GDP-4-dehydro-6-deoxy-D-mannose + NADPH + H+ (R05692, EC 1.1.1.271). Catalysed by GDP-L-fucose synthase: AFK65_12915.

## Reaction sequence 4
(1) UDP-N-acetyl-alpha-D-glucosamine <=> UDP-N-acetyl-D-mannosamine (R00420, EC 5.1.3.14). Catalysed by UDP-N-acetylglucosamine 2-epimerase (non-hydrolysing): AFK65_00920.
(2) UDP-N-acetyl-D-mannosamine => UDP-N-acetyl-D-mannosaminouronate. UDP-N-acetyl-D-mannosamine + 2 NAD+ + H2O <=> UDP-N-acetyl-D-mannosaminouronate + 2 NADH + 2 H+ (R03317, EC 1.1.1.336). Catalysed by UDP-N-acetyl-D-mannosaminuronic acid dehydrogenase: wecC (AFK65_00925).

## Further reactions
UDP-glucose => UDP-glucuronate. UDP-glucose + H2O + 2 NAD+ <=> UDP-glucuronate + 2 NADH + 2 H+ (R00286, EC 1.1.1.22). Catalysed by UDPglucose 6-dehydrogenase: AFK65_11250.
D-Mannose 1-phosphate <=> GDP-mannose. GTP + D-Mannose 1-phosphate <=> Diphosphate + GDP-mannose (R00885, EC 2.7.7.13). Catalysed by mannose-1-phosphate guanylyltransferase: cpsB (AFK65_12900).
D-Glucose 1-phosphate <=> UDP-glucose. UTP + D-Glucose 1-phosphate <=> Diphosphate + UDP-glucose (R00289, EC 2.7.7.9). Catalysed by UTP--glucose-1-phosphate uridylyltransferase: AFK65_11255, AFK65_12865.
N-Acetyl-alpha-D-glucosamine 1-phosphate => UDP-N-acetyl-alpha-D-glucosamine. UTP + N-Acetyl-alpha-D-glucosamine 1-phosphate <=> Diphosphate + UDP-N-acetyl-alpha-D-glucosamine (R00416, EC 2.7.7.23). Catalysed by bifunctional UDP-N-acetylglucosamine pyrophosphorylase / glucosamine-1-phosphate N-acetyltransferase: glmU (AFK65_19855).

## Other genes on the map
AFK65_06255: UDP-galactose-4-epimerase [K01784; EC 5.1.3.2]
AFK65_11245: protein CapI [K08679; EC 5.1.3.6]
AFK65_10760: mannose-6-phosphate isomerase [K01809; EC 5.3.1.8]
AFK65_09115: mannose-6-phosphate isomerase [K01809; EC 5.3.1.8]
AFK65_12895: phosphomannomutase [K01840; EC 5.4.2.8]

## Compounds on the reference map, across all species
UDP-glucose; UDP-N-acetyl-alpha-D-glucosamine; UDP-alpha-D-galactose; D-Fructose 6-phosphate; GDP-mannose; D-Glucose 1-phosphate; CMP-N-acetylneuraminate; UDP-glucuronate; UDP-N-acetyl-D-galactosamine; N-Acetylneuraminate; D-Mannose 6-phosphate; GDP-L-fucose; CDP-glucose; UDP-D-galacturonate; D-Mannose 1-phosphate; N-Acetyl-D-mannosamine; dTDP-4-dehydro-beta-L-rhamnose; dTDP-glucose; UDP-N-acetyl-D-mannosamine; CDP-4-dehydro-6-deoxy-D-glucose; GDP-4-dehydro-6-deoxy-D-mannose; CDP-abequose; UDP-L-iduronate; GDP-6-deoxy-D-talose; GDP-6-deoxy-D-mannose; dTDP-6-deoxy-beta-L-talose; dTDP-L-rhamnose; CDP-3,6-dideoxy-D-glucose; CDP-3,6-dideoxy-D-mannose; UDP-alpha-D-galactofuranose; dTDP-4-amino-4,6-dideoxy-D-glucose; CDP-4-dehydro-3,6-dideoxy-D-glucose; dTDP-4-amino-4,6-dideoxy-D-galactose; N-Acetyl-alpha-D-glucosamine 1-phosphate; UDP-N-acetyl-2-amino-2-deoxy-D-glucuronate; UDP-2-acetamido-4-dehydro-2,6-dideoxyglucose; UDP-2-acetamido-4-amino-2,4,6-trideoxy-alpha-D-glucose; dTDP-4-acetamido-4,6-dideoxy-D-glucose; UDP-N-acetyl-D-mannosaminouronate; dTDP-D-fucose; dTDP-4-oxo-6-deoxy-D-glucose; dTDP-3-oxo-6-deoxy-D-glucose; dTDP-3-amino-3,6-dideoxy-D-glucose; UDP-N-acetyl-D-galactosaminuronic acid; CDP-4-dehydro-3,6-dideoxy-D-glucose epimer; CDP-ascarylose; UDP-2,3-diacetamido-2,3-dideoxy-alpha-D-glucuronate; UDP-2,3-diacetamido-2,3-dideoxy-alpha-D-mannuronate; UDP-2-acetamido-2,6-dideoxy-beta-L-arabino-hexos-4-ulose; dTDP-3-amino-3,6-dideoxy-alpha-D-galactopyranose; dTDP-3-dehydro-6-deoxy-alpha-D-galactopyranose; UDP-4-amino-4,6-dideoxy-N-acetyl-beta-L-altrosamine; UDP-2,4-bis(acetamido)-2,4,6-trideoxy-beta-L-altropyranose; 2,4-Bis(acetamido)-2,4,6-trideoxy-beta-L-altropyranose; Pseudaminic acid; CMP-pseudaminic acid; dTDP-3-acetamido-3,6-dideoxy-alpha-D-galactopyranose; UDP-2-acetamido-3-amino-2,3-dideoxy-alpha-D-glucuronate; UDP-2-acetamido-2-deoxy-alpha-D-ribo-hex-3-uluronate; dTDP-4-acetamido-4,6-dideoxy-alpha-D-galactose; GDP-4-dehydro-3,6-dideoxy-alpha-D-mannose; GDP-beta-L-colitose; GDP-4-amino-4,6-dideoxy-alpha-D-mannose; GDP-4-acetamido-4,6-dideoxy-alpha-D-mannose; dTDP-alpha-D-fucofuranose; UDP-2-acetamido-2,6-dideoxy-beta-L-talose; UDP-2-acetamido-2,6-dideoxy-beta-L-lyxo-4-hexulose; UDP-N-acetyl-beta-L-fucosamine; UDP-2-acetamido-2-deoxy-alpha-D-galacturonamide; UDP-2,3-dideoxy-2-acetamido-3-acetamidino-alpha-D-mannuronic acid; UDP-2-acetamido-4-(D-alanylamino)-2,4,6-trideoxy-alpha-D-glucopyranose; UDP-2-acetamido-4-(D-alanylamino)-2,4,6-trideoxy-alpha-D-mannopyranose; 2-Acetamido-4-(D-alanylamino)-2,4,6-trideoxy-D-mannopyranose; 5-N-Acetyl-7-N-(D-alanyl)-legionaminic acid; CMP-5-N-acetyl-7-N-(D-alanyl)-legionaminic acid; UDP-2,4-diacetamido-2,4,6-trideoxy-beta-L-idose; UDP-2,4-diacetamido-2,4,6-trideoxy-beta-L-gulose; 2,4-Diacetamido-2,4,6-trideoxy-beta-L-gulose; 5,7-Diacetamido-3,5,7,9-tetradeoxy-L-glycero-D-galacto-non-2-ulosonic acid; CMP-5,7-diacetamido-3,5,7,9-tetradeoxy-L-glycero-D-galacto-non-2-ulosonic acid; dTDP-3-acetamido-3,6-dideoxy-alpha-D-glucose; UDP-2-acetamido-2,6-dideoxy-beta-L-mannose; UDP-2-acetamido-2,6-dideoxy-beta-L-glucose; UDP-2-acetamido-2,6-dideoxy-alpha-D-galactose; UDP-2-acetamido-2,6-dideoxy-alpha-D-glucose; UDP-2,6-dideoxy-2-acetamidino-beta-L-galactose; UDP-4-amino-4,6-dideoxy-N-acetyl-beta-L-idosamine; GDP-N-formyl-alpha-D-perosamine; UDP-2-acetamido-4-amino-2,4,6-trideoxy-D-galactose; UDP-2-acetamido-2-deoxy-L-altruronic acid

The pathway described above: O-Antigen nucleotide sugar biosynthesis - Cronobacter universalis
KEGG pathway cui00541
Class: Metabolism > Glycan biosynthesis and metabolism

The O-antigen is a repetitive glycan polymer with a repeat unit of two to six sugar residues, and comprises the outermost and immunogenic domain of the lipopolysaccharide (map00540). Most of the sugar residues are derived from nucleotide sugars and the genes for their biosynthesis seem to be well conserved among Gram-negative bacterial species. They include UDP-sugars synthesized from Glc-1P via UDP-Glc or from GlcNAc-1P via UDP-GlcNAc, GDP-sugars synthesized from Fru-6P via GDP-Man, and dTDP-sugars and CDP-sugars synthesized from Glc-1P via dTDP-Glc and CDP-Glc, respectively. CMP-sugars are also synthesized from UDP-GlcNAc. The O-antigen nucleotide sugar biosynthesis genes often form gene clusters with glycosyltransferase genes and other processing genes such as for translocation and polymerization.

## Modules complete in this genome
CMP-KDO biosynthesis, ribulose-5P => CMP-KDO (M00063)
ADP-LDmanHep biosynthesis, sedoheptulose-7P => ADP-LDmanHep (M00064)
UDP-L-FucNAc biosynthesis, UDP-GlcNAc => UDP-L-FucNAc (M00923)
GDP-L-Fuc biosynthesis, GDP-Man => GDP-L-Fuc (M01016)
UDP-ManNAcA biosynthesis, UDP-GlcNAc => UDP-ManNAcA (M01014)
dTDP-D-Fuc4NAc biosynthesis, Glc-1P => dTDP-D-Fuc4NAc (M01025)

## Related pathways
Amino sugar and nucleotide sugar metabolism
